Organism: Opitutae bacterium ISCC 51, genome GCA_014529665.2 (Verrucomicrobiota); 7 of 12 orthologous groups of one pathway present.

- MoaA, GTP 3',8-cyclase MoaA (COG2896; EC 4.1.99.22): F7C95_19715 (QXD24103.1, 338 aa)
  GTP + AH2 + S-adenosyl-L-methionine = (8S)-3',8-cyclo-7,8-dihydroguanosine 5'-triphosphate + 5'-deoxyadenosine + L-methionine + A + H(+)
- MoaC, Molybdenum cofactor biosynthesis enzyme MoaC (COG0315; EC 4.6.1.17): F7C95_19705 (QXD24101.1, 159 aa)
  (8S)-3',8-cyclo-7,8-dihydroguanosine 5'-triphosphate = cyclic pyranopterin phosphate + diphosphate
- MoaE, Molybdopterin synthase catalytic subunit MoaE (COG0314; EC 2.8.1.12): F7C95_19675 (QXD24096.1, 144 aa)
  2 [molybdopterin-synthase sulfur-carrier protein]-C-terminal-Gly-aminoethanethioate + cyclic pyranopterin phosphate + H2O = molybdopterin + 2 [molybdopterin-synthase sulfur-carrier protein]-C-terminal Gly-Gly + 2 H(+)
- MoaD, Molybdopterin synthase sulfur carrier subunit MoaD (COG1977; EC 2.8.1.12): F7C95_19700 (QXD26421.1, 80 aa)
  2 [molybdopterin-synthase sulfur-carrier protein]-C-terminal-Gly-aminoethanethioate + cyclic pyranopterin phosphate + H2O = molybdopterin + 2 [molybdopterin-synthase sulfur-carrier protein]-C-terminal Gly-Gly + 2 H(+)
- ThiF, Molybdopterin biosynthesis adenylyltransferase (COG0476; EC 2.7.7.80): F7C95_05825 (QXD25413.1, 370 aa)
  [molybdopterin-synthase sulfur-carrier protein]-C-terminal Gly-Gly + ATP + H(+) = [molybdopterin-synthase sulfur-carrier protein]-C-terminal Gly-Gly-AMP + diphosphate
- MoeA, Molybdopterin Mo-transferase (COG0303; EC 2.10.1.1): F7C95_19710 (QXD24102.1, 400 aa)
  adenylyl-molybdopterin + molybdate = Mo-molybdopterin + AMP + H(+)
- MoaB, Molybdopterin adenylyltransferase MoaB/MogA (COG0521; EC 2.7.7.75): F7C95_20120 (QXD24178.1, 175 aa)
  molybdopterin + ATP + H(+) = adenylyl-molybdopterin + diphosphate
Not found in this genome: ModA (COG0725), ModB (COG4149), ModC (COG4148), MobA (COG0746), MobB (COG1763)

Pathway or system: Molybdopterin biosynthesis.
